Valine, leucine and isoleucine biosynthesis - Caldimonas thermodepolymerans
KEGG pathway sthm00290
Organism: Caldimonas thermodepolymerans (Prokaryotes > Bacteria > Betaproteobacteria > Caldimonas)
Genes are placed on KEGG's reference pathway by orthology. The organism may not use every step.
Class: Metabolism > Amino acid metabolism

Valine/isoleucine biosynthesis, pyruvate => valine / 2-oxobutanoate => isoleucine (module M00019, complete in this genome):
1. Pyruvate => (S)-2-Acetolactate. (S)-2-Acetolactate + CO2 <=> 2 Pyruvate (R00226, EC 2.2.1.6). Catalysed by acetolactate synthase I/II/III large subunit: IS481_09610, IS481_11070; acetolactate synthase I/III small subunit: ilvN (IS481_11065).
2. (S)-2-Acetolactate <=> 3-Hydroxy-3-methyl-2-oxobutanoic acid (R05071, EC 1.1.1.86). Catalysed by ketol-acid reductoisomerase: ilvC (IS481_11060).
3. 3-Hydroxy-3-methyl-2-oxobutanoic acid <=> (R)-2,3-Dihydroxy-3-methylbutanoate. (R)-2,3-Dihydroxy-3-methylbutanoate + NADP+ <=> 3-Hydroxy-3-methyl-2-oxobutanoic acid + NADPH + H+ (R04440, EC 1.1.1.86). Catalysed by ketol-acid reductoisomerase: ilvC.
- Alternative to steps 2-3: (S)-2-Acetolactate => (R)-2,3-Dihydroxy-3-methylbutanoate. (R)-2,3-Dihydroxy-3-methylbutanoate + NADP+ <=> (S)-2-Acetolactate + NADPH + H+ (R04439, EC 1.1.1.86). Catalysed by ketol-acid reductoisomerase: ilvC.
4. (R)-2,3-Dihydroxy-3-methylbutanoate => 3-Methyl-2-oxobutanoic acid. (R)-2,3-Dihydroxy-3-methylbutanoate <=> 3-Methyl-2-oxobutanoic acid + H2O (R04441, EC 4.2.1.9). Catalysed by dihydroxy-acid dehydratase: ilvD (IS481_11410).
5. 3-Methyl-2-oxobutanoic acid => L-Valine. L-Valine + 2-Oxoglutarate <=> 3-Methyl-2-oxobutanoic acid + L-Glutamate (R01214, EC 2.6.1.42). Catalysed by branched-chain amino acid aminotransferase: IS481_16970.
6. New starting compound: 2-Oxobutanoate => (S)-2-Aceto-2-hydroxybutanoate. Pyruvate + 2-Oxobutanoate <=> (S)-2-Aceto-2-hydroxybutanoate + CO2 (R08648, EC 2.2.1.6). Catalysed by acetolactate synthase I/II/III large subunit: IS481_09610, IS481_11070; acetolactate synthase I/III small subunit: ilvN.
7. (S)-2-Aceto-2-hydroxybutanoate <=> (R)-3-Hydroxy-3-methyl-2-oxopentanoate (R05069, EC 1.1.1.86). Catalysed by ketol-acid reductoisomerase: ilvC.
8. (R)-3-Hydroxy-3-methyl-2-oxopentanoate <=> (R)-2,3-Dihydroxy-3-methylpentanoate. (R)-2,3-Dihydroxy-3-methylpentanoate + NADP+ <=> (R)-3-Hydroxy-3-methyl-2-oxopentanoate + NADPH + H+ (R05068, EC 1.1.1.86). Catalysed by ketol-acid reductoisomerase: ilvC.
9. (R)-2,3-Dihydroxy-3-methylpentanoate => (S)-3-Methyl-2-oxopentanoic acid. (R)-2,3-Dihydroxy-3-methylpentanoate <=> (S)-3-Methyl-2-oxopentanoic acid + H2O (R05070, EC 4.2.1.9). Catalysed by dihydroxy-acid dehydratase: ilvD.
10. (S)-3-Methyl-2-oxopentanoic acid => L-Isoleucine. L-Isoleucine + 2-Oxoglutarate <=> (S)-3-Methyl-2-oxopentanoic acid + L-Glutamate (R02199, EC 2.6.1.42). Catalysed by branched-chain amino acid aminotransferase: IS481_16970.

Leucine biosynthesis, 2-oxoisovalerate => 2-oxoisocaproate (module M00432, complete in this genome):
1. 3-Methyl-2-oxobutanoic acid + Acetyl-CoA => alpha-Isopropylmalate. alpha-Isopropylmalate + CoA <=> Acetyl-CoA + 3-Methyl-2-oxobutanoic acid + H2O (R01213, EC 2.3.3.13). Catalysed by 2-isopropylmalate synthase: leuA (IS481_16310), IS481_11045.
2. alpha-Isopropylmalate <=> (2R,3S)-3-Isopropylmalate. alpha-Isopropylmalate <=> 2-Isopropylmaleate + H2O (R03968, EC 4.2.1.33). Catalysed by 3-isopropylmalate/(R)-2-methylmalate dehydratase large subunit: leuC (IS481_11815); 3-isopropylmalate/(R)-2-methylmalate dehydratase small subunit: leuD (IS481_11805). Then: (2R,3S)-3-Isopropylmalate <=> 2-Isopropylmaleate + H2O (R04001, EC 4.2.1.33). Catalysed by 3-isopropylmalate/(R)-2-methylmalate dehydratase large subunit: leuC; 3-isopropylmalate/(R)-2-methylmalate dehydratase small subunit: leuD.
3. (2R,3S)-3-Isopropylmalate => 4-Methyl-2-oxopentanoate. (2R,3S)-3-Isopropylmalate + NAD+ <=> (2S)-2-Isopropyl-3-oxosuccinate + NADH + H+ (R04426, EC 1.1.1.85). Catalysed by 3-isopropylmalate dehydrogenase: leuB (IS481_11800). Then: 4-Methyl-2-oxopentanoate + CO2 <=> (2S)-2-Isopropyl-3-oxosuccinate (R01652). Non-enzymatic.

Isoleucine biosynthesis, pyruvate => 2-oxobutanoate (module M00535, partly present):
1. Pyruvate => (R)-2-Methylmalate. Reaction R07399. No gene is listed for this step.
2. (R)-2-Methylmalate => 2-Methylmaleate. (R)-2-Methylmalate <=> 2-Methylmaleate + H2O (R03896, EC 4.2.1.35). Catalysed by 3-isopropylmalate/(R)-2-methylmalate dehydratase large subunit: leuC; 3-isopropylmalate/(R)-2-methylmalate dehydratase small subunit: leuD.
3. 2-Methylmaleate => D-erythro-3-Methylmalate. 2-Methylmaleate + H2O <=> D-erythro-3-Methylmalate (R03898, EC 4.2.1.35). Catalysed by 3-isopropylmalate/(R)-2-methylmalate dehydratase large subunit: leuC; 3-isopropylmalate/(R)-2-methylmalate dehydratase small subunit: leuD.
4. D-erythro-3-Methylmalate => 2-Oxobutanoate. 2-Oxobutanoate + CO2 + NADH + H+ <=> D-erythro-3-Methylmalate + NAD+ (R00994, EC 1.1.1.85). Catalysed by 3-isopropylmalate dehydrogenase: leuB.

Further reactions:
- L-Threonine => 2-Oxobutanoate. L-Threonine <=> 2-Oxobutanoate + Ammonia (R00996, EC 4.3.1.19). Catalysed by threonine dehydratase: ilvA (IS481_15470).
- 3-Methyl-2-oxobutanoic acid <=> L-Valine. L-Valine + Pyruvate <=> 3-Methyl-2-oxobutanoic acid + L-Alanine (R01215, EC 2.6.1.66). Catalysed by alanine-synthesizing transaminase: IS481_09695.
- L-Leucine <=> 4-Methyl-2-oxopentanoate. L-Leucine + 2-Oxoglutarate <=> 4-Methyl-2-oxopentanoate + L-Glutamate (R01090, EC 2.6.1.42). Catalysed by branched-chain amino acid aminotransferase: IS481_16970.

Modules complete in this genome:
- Valine/isoleucine biosynthesis, pyruvate => valine / 2-oxobutanoate => isoleucine (M00019)
- Isoleucine biosynthesis, threonine => 2-oxobutanoate => isoleucine (M00570)
- Leucine biosynthesis, 2-oxoisovalerate => 2-oxoisocaproate (M00432)
